One subsystem of AGORA2 Selenomonas flueggei ATCC 43531, a genome-scale metabolic model of Selenomonas flueggei ATCC 43531, version 2.01: 4 reactions and 3 genes.

1. Dimethylallyltranstransferase, EC 2.5.1.1
   Dimethylallyl diphosphate + Isopentenyl diphosphate => Geranyl diphosphate + Diphosphate  (cytosol)
   Genes: unknown gene and HMPREF0908_RS00790 and unknown genes

2. Geranyltranstransferase, EC 2.5.1.10
   Geranyl diphosphate + Isopentenyl diphosphate => Farnesyl diphosphate + Diphosphate  (cytosol)
   Genes: unknown gene and HMPREF0908_RS00790 and unknown genes

3. Farnesyltranstransferase, EC 2.5.1.29
   Farnesyl diphosphate + Isopentenyl diphosphate => 2-trans,6-trans,10-trans-geranylgeranyl diphosphate(3-) + Diphosphate  (cytosol)
   Genes: HMPREF0908_RS04415

4. Farnesyltranstransferase (Trans, Trans, Cis-Geranylgeranyl Diphosphate-Generating), EC 2.5.1.-
   Farnesyl diphosphate + Isopentenyl diphosphate => Diphosphate + trans,trans,cis-Geranylgeranyl diphosphate  (cytosol)
   Genes: HMPREF0908_RS00060

Genes: HMPREF0908_RS00790, HMPREF0908_RS04415, HMPREF0908_RS00060

Subsystem: Cholesterol metabolism